[NiFe] hydrogenase maturation in Dyella tabacisoli

Class: Protein modification. Proteins placed by automatic annotation (unreviewed entries).

Member. Genes: hypF (DVJ77_20060, A0A369UHW5)
  C-terminal L-cysteinyl-[HypE protein] + carbamoyl phosphate + ATP + H2O = C-terminal S-carboxamide-L-cysteinyl-[HypE protein] + AMP + phosphate + diphosphate + H(+) [RHEA:55636]
